Carbapenem biosynthesis - Pseudoduganella armeniaca
KEGG pathway masz00332
Organism: Pseudoduganella armeniaca (Prokaryotes > Bacteria > Betaproteobacteria > Pseudoduganella)
The steps and any description are KEGG's general ones. This genome's genes are matched to them by orthology.
Class: Metabolism > Biosynthesis of other secondary metabolites

## Reactions
L-Glutamate => L-Glutamyl 5-phosphate. ATP + L-Glutamate <=> ADP + L-Glutamyl 5-phosphate (R00239, EC 2.7.2.11). Catalysed by glutamate 5-kinase: C9I28_07970.
L-Glutamyl 5-phosphate => L-Glutamate 5-semialdehyde. L-Glutamate 5-semialdehyde + Orthophosphate + NADP+ <=> L-Glutamyl 5-phosphate + NADPH + H+ (R03313, EC 1.2.1.41). Catalysed by glutamate-5-semialdehyde dehydrogenase: C9I28_03805.
